Nitrate reduction (assimilation) in Candidatus Enterovibrio escicola

Class: Nitrogen metabolism. Proteins placed by automatic annotation (unreviewed entries).

Other members. Genes: BTN49_1481 (A0A2A5T435)
